Lanosterol biosynthesis in Hebeloma cylindrosporum

Class: Terpene metabolism. Proteins placed by automatic annotation (unreviewed entries).

Sub-pathway: lanosterol from farnesyl diphosphate
Step 1 of 3: squalene synthase (EC 2.5.1.21). Genes: M413DRAFT_447022 (A0A0C2XPI2)
  2 (2E,6E)-farnesyl diphosphate + NADPH + H(+) = squalene + 2 diphosphate + NADP(+) [RHEA:32295]
  2 (2E,6E)-farnesyl diphosphate + NADH + H(+) = squalene + 2 diphosphate + NAD(+) [RHEA:32299]
Step 2 of 3: squalene monooxygenase (EC 1.14.14.17). Genes: M413DRAFT_415542 (A0A0C3C7K7)
  squalene + reduced [NADPH--hemoprotein reductase] + O2 = (S)-2,3-epoxysqualene + oxidized [NADPH--hemoprotein reductase] + H2O + H(+) [RHEA:25282]
